DTTP biosynthesis in Thelohanellus kitauei

Class: Pyrimidine metabolism. Proteins placed by automatic annotation (unreviewed entries).

Member: thymidylate synthase (EC 2.1.1.45). Genes: RF11_15283 (A0A0C2JXY2)
  dUMP + (6R)-5,10-methylene-5,6,7,8-tetrahydrofolate = 7,8-dihydrofolate + dTMP [RHEA:12104]
